Pyrimidine salvage in Candidatus Phytoplasma australiense

Genome GCA_000069925.1 (Mycoplasmota); 3 of 11 orthologous groups present.

- NrdB, Ribonucleotide reductase beta subunit (COG0208; EC 1.17.4.1): PA0112 (CAM11447.1, 344 aa)
- NrdA, Ribonucleotide reductase alpha subunit (COG0209; EC 1.17.4.1): PA0056 (CAM11391.1, 856 aa)
- Tdk, Thymidine kinase (COG1435; EC 2.7.1.21): PA0713 (CAM12047.1, 199 aa)
Not found in this genome: Cdd (COG0295), SsnA (COG0402), Upp (COG0035), PyrR (COG2065), Udk (COG0572), DeoA (COG0213), Udp (COG2820), URH1 (COG1957)
